Aminoacyl-tRNA synthetases in Gallionella capsiferriformans ES-2

Genome GCF_000145255.1 (Betaproteobacteria); 22 of 26 orthologous groups present.

- AlaS, Alanyl-tRNA synthetase (COG0013; EC 6.1.1.7): GALF_RS02585 (WP_013292497.1, 873 aa)
- ArgS, Arginyl-tRNA synthetase (COG0018; EC 6.1.1.19): GALF_RS00930 (WP_013292168.1, 558 aa)
- AspS, Aspartyl-tRNA synthetase (COG0173; EC 6.1.1.12): GALF_RS12285 (WP_013294383.1, 598 aa)
- CysS, Cysteinyl-tRNA synthetase (COG0215; EC 6.1.1.16): GALF_RS11580 (WP_013294252.1, 456 aa)
- GatA, Asp-tRNAAsn/Glu-tRNAGln amidotransferase A subunit or related amidase (COG0154; EC 6.3.5.7): GALF_RS03935 (WP_013292759.1, 584 aa), GALF_RS13975 (WP_013294696.1, 482 aa)
- GatB, Asp-tRNAAsn/Glu-tRNAGln amidotransferase B subunit (COG0064): GALF_RS13980 (WP_013294697.1, 482 aa)
- GatC, Asp-tRNAAsn/Glu-tRNAGln amidotransferase C subunit (COG0721): GALF_RS13970 (WP_013294695.1, 95 aa)
- GlyS, Glycyl-tRNA synthetase beta subunit (COG0751; EC 6.1.1.14): GALF_RS10480 (WP_013294037.1, 703 aa)
- GlyQ, Glycyl-tRNA synthetase alpha subunit (COG0752; EC 6.1.1.14): GALF_RS10485 (WP_013294038.1, 315 aa)
- HisS, Histidyl-tRNA synthetase (COG0124; EC 6.1.1.21): GALF_RS06985 (WP_013293358.1, 424 aa)
- IleS, Isoleucyl-tRNA synthetase (COG0060; EC 6.1.1.5): GALF_RS10250 (WP_041938059.1, 935 aa)
- LeuS, Leucyl-tRNA synthetase (COG0495; EC 6.1.1.4): GALF_RS14335 (WP_013294768.1, 893 aa)
- LysU, Lysyl-tRNA synthetase (class II) (COG1190; EC 6.1.1.6): GALF_RS08695 (WP_013293687.1, 507 aa)
- MetG, Methionyl-tRNA synthetase (COG0143; EC 6.1.1.10): GALF_RS11840 (WP_013294303.1, 695 aa)
- PheS, Phenylalanyl-tRNA synthetase alpha subunit (COG0016; EC 6.1.1.20): GALF_RS05550 (WP_041937989.1, 327 aa)
- PheT, Phenylalanyl-tRNA synthetase beta subunit (COG0072; EC 6.1.1.20): GALF_RS05555 (WP_013293083.1, 783 aa)
- ProS, Prolyl-tRNA synthetase (COG0442; EC 6.1.1.15): GALF_RS11485 (WP_013294233.1, 569 aa)
- SerS, Seryl-tRNA synthetase (COG0172; EC 6.1.1.11): GALF_RS01335 (WP_013292245.1, 431 aa)
- TrpS, Tryptophanyl-tRNA synthetase (COG0180; EC 6.1.1.2): GALF_RS07950 (WP_013293551.1, 400 aa)
- TyrS, Tyrosyl-tRNA synthetase (COG0162; EC 6.1.1.1): GALF_RS01840 (WP_223293718.1, 402 aa)
- ThrS, Threonyl-tRNA synthetase (COG0441; EC 6.1.1.3): GALF_RS05530 (WP_013293078.1, 637 aa)
- ValS, Valyl-tRNA synthetase (COG0525; EC 6.1.1.9): GALF_RS12595 (WP_013294446.1, 941 aa)
Not found in this genome: AsnS (COG0017), GRS1 (COG0423), LysS (COG1384), SepRS (COG2024)
